Pathway: C5-Branched dibasic acid metabolism - Actinomyces capricornis
KEGG pathway acap00660
Organism: Actinomyces capricornis (Prokaryotes > Bacteria > Actinomycetota > Actinomyces)
Genes are placed on KEGG's reference pathway by orthology. The organism may not use every step.
Class: Metabolism > Carbohydrate metabolism

## Isoleucine biosynthesis, pyruvate => 2-oxobutanoate (module M00535, partly present)
1. Pyruvate => (R)-2-Methylmalate. Reaction R07399. No gene is listed for this step.
2. (R)-2-Methylmalate <=> 2-Methylmaleate. (R)-2-Methylmalate <=> 2-Methylmaleate + H2O (R03896, EC 4.2.1.35). Catalysed by 3-isopropylmalate/(R)-2-methylmalate dehydratase large subunit: leuC (MANAM107_20460); 3-isopropylmalate/(R)-2-methylmalate dehydratase small subunit: leuD (MANAM107_20470).
3. 2-Methylmaleate <=> D-erythro-3-Methylmalate. 2-Methylmaleate + H2O <=> D-erythro-3-Methylmalate (R03898, EC 4.2.1.35). Catalysed by 3-isopropylmalate/(R)-2-methylmalate dehydratase large subunit: leuC; 3-isopropylmalate/(R)-2-methylmalate dehydratase small subunit: leuD.
4. D-erythro-3-Methylmalate <=> 2-Oxobutanoate. 2-Oxobutanoate + CO2 + NADH + H+ <=> D-erythro-3-Methylmalate + NAD+ (R00994, EC 1.1.1.85). Catalysed by 3-isopropylmalate dehydrogenase: leuB (MANAM107_19110).

## Further reactions
  Pyruvate => (S)-2-Acetolactate. (S)-2-Acetolactate + CO2 <=> 2 Pyruvate (R00226, EC 2.2.1.6). Catalysed by acetolactate synthase I/II/III large subunit: MANAM107_19060; acetolactate synthase I/III small subunit: ilvN (MANAM107_19070).
  Itaconate <=> Itaconyl-CoA. ATP + Itaconate + CoA <=> ADP + Orthophosphate + Itaconyl-CoA (R02404, EC 6.2.1.5). Catalysed by succinyl-CoA synthetase alpha subunit: MANAM107_03540; succinyl-CoA synthetase beta subunit: sucC (MANAM107_03550).

## Compounds on the reference map, across all species
Pyruvate; Acetyl-CoA; L-Glutamate; 2-Oxoglutarate; Acetate; Glyoxylate; Propanoyl-CoA; 2-Oxobutanoate; cis-Aconitate; Itaconate; Itaconyl-CoA; 4-Methylene-L-glutamate; (R)-Acetoin; (3S)-Citramalyl-CoA; 4-Methylene-L-glutamine; Mesaconate; 2-Methylmaleate; trans-Aconitate; (R)-2-Methylmalate; (S)-2-Methylmalate; 2-Hydroxyglutarate; Propanoyl phosphate; L-threo-3-Methylaspartate; (S)-2-Acetolactate; L-erythro-3-Methylmalyl-CoA; 2-Methylfumaryl-CoA; L-threo-3-Methylmalate; Methyloxaloacetate; D-threo-3-Methylmalate; D-erythro-3-Methylmalate; Parapyruvate; 4-Hydroxy-4-methylglutamate; 4-Methylene-2-oxoglutarate; 4-Methyl-L-glutamate; 2-Hydroxyparaconate

## Related pathways
  Glycolysis / Gluconeogenesis; Citrate cycle (TCA cycle); Alanine, aspartate and glutamate metabolism; Valine, leucine and isoleucine biosynthesis; Pyruvate metabolism; Propanoate metabolism; Nicotinate and nicotinamide metabolism
